L-isoleucine biosynthesis in Alcanivorax nanhaiticus

Class: Amino-acid biosynthesis. Proteins placed by automatic annotation (unreviewed entries).

Sub-pathway: 2-oxobutanoate from L-threonine
Step 1 of 1: threonine ammonia-lyase (EC 4.3.1.19). Genes: ilvA (Y5S_01889, A0A095SJZ5)
  L-threonine = 2-oxobutanoate + NH4(+) [RHEA:22108]

Sub-pathway: L-isoleucine from 2-oxobutanoate
Step 1 of 4: acetolactate synthase (EC 2.2.1.6). Genes: ilvH (Y5S_03134, A0A095SGI0), Y5S_03133 (A0A095UMG4)
  2 pyruvate + H(+) = (2S)-2-acetolactate + CO2 [RHEA:25249]
Step 2 of 4: ketol-acid reductoisomerase (NADP(+)) (EC 1.1.1.86); ketol-acid reductoisomerase [NAD(P)(+)] (EC 1.1.1.383). Genes: ilvC (Y5S_03136, A0A095TMQ9)
  (2R)-2,3-dihydroxy-3-methylbutanoate + NADP(+) = (2S)-2-acetolactate + NADPH + H(+) [RHEA:22068]
  (2R,3R)-2,3-dihydroxy-3-methylpentanoate + NADP(+) = (S)-2-ethyl-2-hydroxy-3-oxobutanoate + NADPH + H(+) [RHEA:13493]
Step 3 of 4: dihydroxy-acid dehydratase (EC 4.2.1.9). Genes: ilvD (Y5S_03147, A0A095SFZ1)
  (2R,3R)-2,3-dihydroxy-3-methylpentanoate = (S)-3-methyl-2-oxopentanoate + H2O [RHEA:27694]
  (2R)-2,3-dihydroxy-3-methylbutanoate = 3-methyl-2-oxobutanoate + H2O [RHEA:24809]
Step 4 of 4: branched-chain-amino-acid transaminase (EC 2.6.1.42). Genes: ilvE (Y5S_02461, A0A095SIB5)
  L-isoleucine + 2-oxoglutarate = (S)-3-methyl-2-oxopentanoate + L-glutamate [RHEA:24801]
  L-valine + 2-oxoglutarate = 3-methyl-2-oxobutanoate + L-glutamate [RHEA:24813]
  L-leucine + 2-oxoglutarate = 4-methyl-2-oxopentanoate + L-glutamate [RHEA:18321]
